Flp/Tad pili in Candidatus Pseudothioglobus singularis PS1

Genome GCF_001281385.1 (Gammaproteobacteria); 1 of 12 orthologous groups present.

- TadD, Flp/Tad pilus assembly pilotin TadD, contains TPR repeats (COG5010): W908_RS02945 (WP_053819861.1, 362 aa)
Not found in this genome: CpaA (COG4960), CpaB (COG3745), CpaC (COG4964), CpaE (COG4963), CpaF (COG4962), Flp (COG3847), RcpB (COG6008), TadB (COG4965), TadC (COG2064), TadE (COG4961), TadF (COG6007)
